Dimethylallyl diphosphate biosynthesis in Paenibacillus sacheonensis

Class: Isoprenoid biosynthesis. Proteins placed by automatic annotation (unreviewed entries).

Sub-pathway: dimethylallyl diphosphate from (2E)-4-hydroxy-3-methylbutenyl diphosphate
Step 1 of 1: 4-hydroxy-3-methylbut-2-enyl diphosphate reductase (EC 1.17.7.4). Genes: ispH (GT003_12035, A0A7X5C1T0)
  dimethylallyl diphosphate + 2 oxidized [2Fe-2S]-[ferredoxin] + H2O = (2E)-4-hydroxy-3-methylbut-2-enyl diphosphate + 2 reduced [2Fe-2S]-[ferredoxin] + 2 H(+) [RHEA:24825]
  isopentenyl diphosphate + 2 oxidized [2Fe-2S]-[ferredoxin] + H2O = (2E)-4-hydroxy-3-methylbut-2-enyl diphosphate + 2 reduced [2Fe-2S]-[ferredoxin] + 2 H(+) [RHEA:24488]
